Target: Nme8
Organism: Rattus norvegicus (translated from human by orthology)
Evidence: text mining, prediction, high-throughput screens or automatic expansion of pathway diagrams; not curated as such by hand
Identifier: F7EU06

Text-mined or predicted regulation:
1. Transcription factors without a cited paper, each regulates transcription of Nme8: A0A8I5ZMQ8, Foxa1 [PAZAR, DoRothEA confidence D]